One subsystem of AGORA2 Prevotella timonensis 4401737, a genome-scale metabolic model of Prevotella timonensis 4401737, version 2.01: 5 reactions and 4 genes.
Reactions are grouped by the subsystem they have in other AGORA2 strains.

1. Lysine biosynthesis AAA pathway 2/AcetylCoA to Lysine
   N2-Acetyl-L-aminoadipyl-delta-phosphate + NADPH -> N2-Acetyl-L-aminoadipate semialdehyde + NADP+ + phosphate  (cytoplasm)
   Genes: g.207241.CDS.653

2. diaminopimelate decarboxylase, EC 4.1.1.20
   meso-2,6-Diaminoheptanedioate + H+ -> CO2 + L-lysine  (cytoplasm)
   Genes: g.207241.CDS.76

3. dihydrodipicolinate synthase, EC 4.3.3.7
   L-Aspartate 4-semialdehyde + Pyruvate -> 2,3-Dihydrodipicolinate + 2 H2O + H+  (cytoplasm)
   Genes: g.207241.CDS.710

4. dihydrodipicolinate reductase (NADPH), EC 1.3.1.26
   2,3-Dihydrodipicolinate + H+ + NADPH -> NADP+ + 2,3,4,5-Tetrahydrodipicolinate  (cytoplasm)
   Genes: g.207241.CDS.1537

5. L-2-Amino-6-oxopimelate conversion to 2,3,4,5-Tetrahydrodipicolinate (spontaneous)
   L-2-Amino-6-oxopimelate -> H2O + H+ + 2,3,4,5-Tetrahydrodipicolinate  (cytoplasm)

Subsystem: Lysine metabolism